Organism: Cucumis sativus
Source: MapMan bin assignment (MapMan store resource 536)

Genes assigned to this bin (37):
csav3_4g005070, csav3_6g003620, csav3_3g022730, csav3_7g003890, csav3_2g016750, csav3_4g013520, csav3_1g034420, csav3_4g005230, csav3_1g000850, csav3_4g005220, csav3_6g043940, csav3_5g036490, csav3_7g029990, csav3_3g034840, csav3_7g025000, csav3_5g028350, csav3_7g034480, csav3_2g033970, csav3_7g026820, csav3_6g048390, csav3_4g007400, csav3_3g002800, csav3_1g031060, csav3_6g041850, csav3_6g006840,
csav3_5g024130, csav3_1g043110, csav3_6g044080, csav3_6g009170, csav3_6g009410, csav3_3g003740, csav3_3g020850, csav3_6g016730, csav3_6g046190, csav3_3g003590, csav3_5g001120, csav3_3g004400

MapMan bin: RNA biosynthesis > transcriptional regulation > transcription factor (GRAS)
Identifier: 15.5.12
Parent bin: RNA biosynthesis > transcriptional regulation
